S-adenosylmethioninamine biosynthesis in Nomascus leucogenys

Class: Amine and polyamine biosynthesis. Proteins placed by automatic annotation (unreviewed entries).

Sub-pathway: S-adenosylmethioninamine from S-adenosyl-L-methionine
Step 1 of 1: adenosylmethionine decarboxylase (EC 4.1.1.50). Genes: AMD1 (G1RQS4), ENSNLEG00000034074.1 (A0A2I3G9B8)
  S-adenosyl-L-methionine + H(+) = S-adenosyl 3-(methylsulfanyl)propylamine + CO2 [RHEA:15981]
